Organism: Jiangella alkaliphila. Proteins placed by automatic annotation (unreviewed entries).

Member: maltokinase (EC 2.7.1.175). Genes: SAMN04488563_6323 (A0A1H2LK71)
  D-maltose + ATP = alpha-maltose 1-phosphate + ADP + H(+) [RHEA:31915]
Other members. Genes: glgB (SAMN04488563_6327, A0A1H2LKE0)

Pathway: glycogen biosynthesis (glycan biosynthesis) in Jiangella alkaliphila.
